L-methionine biosynthesis via de novo pathway in Albidovulum denitrificans

Class: Amino-acid biosynthesis. Proteins placed by automatic annotation (unreviewed entries).

Sub-pathway: L-homocysteine from O-succinyl-L-homoserine
Step 1 of 1. Genes: metZ (LX70_00732, A0A2S8SDL7)
  O-succinyl-L-homoserine + hydrogen sulfide = L-homocysteine + succinate [RHEA:27826]

Sub-pathway: L-homoserine from L-aspartate
Step 1 of 3: aspartate kinase (EC 2.7.2.4). Genes: LX70_01103 (A0A2S8SF18)
  L-aspartate + ATP = 4-phospho-L-aspartate + ADP [RHEA:23776]
Step 2 of 3: aspartate-semialdehyde dehydrogenase (EC 1.2.1.11). Genes: asd (LX70_03852, A0A2S8RYS4)
  L-aspartate 4-semialdehyde + phosphate + NADP(+) = 4-phospho-L-aspartate + NADPH + H(+) [RHEA:24284]

Sub-pathway: O-acetyl-L-homoserine from L-homoserine
Step 1 of 1: homoserine O-acetyltransferase (EC 2.3.1.31). Genes: metAA (LX70_00274, A0A2S8SCE4)
  L-homoserine + acetyl-CoA = O-acetyl-L-homoserine + CoA [RHEA:13701]

Not placed at a step:
Other members. Genes: LX70_00882 (A0A2S8SDY4)
